UMP biosynthesis via de novo pathway in Tsukamurella conjunctivitidis

Class: Pyrimidine metabolism. Proteins placed by automatic annotation (unreviewed entries).

Sub-pathway: (S)-dihydroorotate from bicarbonate
Step 1 of 3: carbamoyl-phosphate synthase (glutamine-hydrolyzing) (EC 6.3.5.5); glutaminase (EC 3.5.1.2). Genes: carA (FK530_07505, A0A5C5S216)
  hydrogencarbonate + L-glutamine + 2 ATP + H2O = carbamoyl phosphate + L-glutamate + 2 ADP + phosphate + 2 H(+) [RHEA:18633]
  L-glutamine + H2O = L-glutamate + NH4(+) [RHEA:15889]
Step 1 of 3: carbamoyl-phosphate synthase (glutamine-hydrolyzing) (EC 6.3.5.5); carbamoyl-phosphate synthase (ammonia) (EC 6.3.4.16). Genes: carB (FK530_07500, A0A5C5S3Z8)
  hydrogencarbonate + L-glutamine + 2 ATP + H2O = carbamoyl phosphate + L-glutamate + 2 ADP + phosphate + 2 H(+) [RHEA:18633]
  hydrogencarbonate + NH4(+) + 2 ATP = carbamoyl phosphate + 2 ADP + phosphate + 2 H(+) [RHEA:18029]
Step 2 of 3: aspartate carbamoyltransferase (EC 2.1.3.2). Genes: pyrB (FK530_07520, A0A5C5S361)
  carbamoyl phosphate + L-aspartate = N-carbamoyl-L-aspartate + phosphate + H(+) [RHEA:20013]
Step 3 of 3: dihydroorotase (EC 3.5.2.3). Genes: pyrC (FK530_07515, A0A5C5S515)
  (S)-dihydroorotate + H2O = N-carbamoyl-L-aspartate + H(+) [RHEA:24296]

Sub-pathway: orotate from (S)-dihydroorotate (quinone route)
Step 1 of 1: dihydroorotate dehydrogenase (quinone) (EC 1.3.5.2). Genes: pyrD (FK530_14290, A0A5C5S123)
  (S)-dihydroorotate + a quinone = orotate + a quinol [RHEA:30187]

Sub-pathway: UMP from orotate
Step 1 of 2: orotate phosphoribosyltransferase (EC 2.4.2.10). Genes: pyrE (FK530_04055, A0A5C5S3N4)
  orotidine 5'-phosphate + diphosphate = orotate + 5-phospho-alpha-D-ribose 1-diphosphate [RHEA:10380]
Step 2 of 2: orotidine-5'-phosphate decarboxylase (EC 4.1.1.23). Genes: pyrF (FK530_07495, A0A5C5S1S1)
  orotidine 5'-phosphate + H(+) = UMP + CO2 [RHEA:11596]
